Organism: Paraphaeosphaeria sporulosa. Proteins placed by automatic annotation (unreviewed entries).

Sub-pathway: betaine aldehyde from choline (monooxygenase route)
Step 1 of 1: choline monooxygenase (EC 1.14.15.7). Genes: CC84DRAFT_1196477 (A0A177CHW2), CC84DRAFT_1193586 (A0A177CS10), CC84DRAFT_1227475 (A0A177D0A7)
  choline + 2 reduced [2Fe-2S]-[ferredoxin] + O2 + 2 H(+) = betaine aldehyde hydrate + 2 oxidized [2Fe-2S]-[ferredoxin] + H2O [RHEA:17769]

Pathway: betaine biosynthesis via choline pathway (amine and polyamine biosynthesis) in Paraphaeosphaeria sporulosa.
